UDP-N-acetyl-alpha-D-glucosamine biosynthesis in Sphingomonas trueperi

Class: Nucleotide-sugar biosynthesis. Proteins placed by automatic annotation (unreviewed entries).

Sub-pathway: UDP-N-acetyl-alpha-D-glucosamine from N-acetyl-alpha-D-glucosamine 1-phosphate
Step 1 of 1: UDP-N-acetylglucosamine diphosphorylase (EC 2.7.7.23); glucosamine-1-phosphate N-acetyltransferase (EC 2.3.1.157). Genes: glmU (GGR89_001162, A0A7X5XWW8)
  N-acetyl-alpha-D-glucosamine 1-phosphate + UTP + H(+) = UDP-N-acetyl-alpha-D-glucosamine + diphosphate [RHEA:13509]
  alpha-D-glucosamine 1-phosphate + acetyl-CoA = N-acetyl-alpha-D-glucosamine 1-phosphate + CoA + H(+) [RHEA:13725]
